Lipoprotein biosynthesis (signal peptide cleavage) in Pollutimonas nitritireducens

Class: Protein modification. Proteins placed by automatic annotation (unreviewed entries).

Other members. Genes: lspA (CR155_17065, A0A2N4UCQ9), lspA (CR155_11975, A0A2N4UEU5)
